Organism: Actinomyces gaoshouyii. Proteins placed by automatic annotation (unreviewed entries).

Member: aconitate hydratase (EC 4.2.1.3); 2-methylisocitrate dehydratase (EC 4.2.1.99). Genes: acnA (GCM10011612_10260, A0A8H9HB25)
  citrate = D-threo-isocitrate [RHEA:10336]
  (2S,3R)-3-hydroxybutane-1,2,3-tricarboxylate = 2-methyl-cis-aconitate + H2O [RHEA:17941]
Member: 3-isopropylmalate dehydratase (EC 4.2.1.33). Genes: leuC (GCM10011612_15780, A0A8H9HAV9)
  (2R,3S)-3-isopropylmalate = (2S)-2-isopropylmalate [RHEA:32287]

Pathway: propanoate degradation (organic acid metabolism) in Actinomyces gaoshouyii.
